Recognition of fungal and bacterial pathogens and immunity response

Organism: Hordeum vulgare
Source: Plant Reactome R-HVU-9611432; GO: response to stress (GO:0006950)

Inferred computationally, by protein orthology, from the curated rice pathway; names of forms and residue numbers follow that pathway's proteins.

Parent pathway: Responses to stimuli: biotic stimuli and stresses

Steps, following the curated links (steps without a link are placed after those that make their inputs):

Step 1: fungal pathogen recognition step1 by LYP6
Inputs: LYP6 (LOC123410788) [plasma membrane] + chitin [extracellular region]
Outputs: chitin:LYP6 [plasma membrane]
Where:
  chitin = complex of GlcNAc
  GlcNAc = aldehydo-N-acetyl-D-glucosamine
  chitin:LYP6 = complex of LYP6 (LOC123410788), chitin (from fungal pathogen)
  chitin (from fungal pathogen) = complex of GlcNAc
Followed by: step 2

Step 2: Fungal recognition step 2: LYP6:chitin activates CERK1
Inputs: CERK1:RacGEF1 + chitin:LYP6
Outputs: chitin:LYP6:phospho-CERK1:RacGEF1
Takes place in: plasma membrane
Where:
  CERK1:RacGEF1 = complex of Ghost homologue of RacGEF1, Homologues of CERK1
  Homologues of CERK1 = any of CERK1 (HORVU.MOREX.r3.7HG0685360), CERK1 (HORVU.MOREX.r3.6HG0633720)
  chitin:LYP6:phospho-CERK1:RacGEF1 = complex of chitin:LYP6, Homologues of phosphorylated-CERK1, Ghost homologue of RacGEF1
  Homologues of phosphorylated-CERK1 = any of phospho-phosphorylated-CERK1 (HORVU.MOREX.r3.7HG0685360), phospho-phosphorylated-CERK1 (HORVU.MOREX.r3.6HG0633720)
  phospho-phosphorylated-CERK1 (HORVU.MOREX.r3.7HG0685360): with phosphorylated residue
  phospho-phosphorylated-CERK1 (HORVU.MOREX.r3.6HG0633720): with phosphorylated residue
Followed by: step 3

Step 3: Fungal recognition by LYP6 step 3: activation of Rac1
Inputs: GTP [cytosol] + Rac1GTPase:GDP [plasma membrane]
Outputs: GDP [cytosol] + Rac1GTPase:GTP [plasma membrane]
Catalysed by: chitin:LYP6:phospho-CERK1:RacGEF1 [plasma membrane], guanyl-nucleotide exchange factor activity
Where:
  Rac1GTPase:GDP = complex of RAC1 (LOC123443253), GDP
  Rac1GTPase:GTP = complex of RAC1 (LOC123443253)
Followed by: step 10

Step 4: Fungal recognition step 2: CEBiP:chitin activates CERK1
Inputs: CERK1:RacGEF1 + 2xCEBiP:Chitin
Outputs: Chitin:CEBiP:PhosCERK1:RacGEF1
Takes place in: plasma membrane
Where:
  2xCEBiP:Chitin = complex of 2 CEBiP (HORVU.MOREX.r3.4HG0409440), chitin (from fungal pathogen)
  Chitin:CEBiP:PhosCERK1:RacGEF1 = complex of Ghost homologue of RacGEF1, Homologues of phosphorylated-CERK1, 2xCEBiP:Chitin

Step 5: Fungal recognition Step 3: activation of Rac1 by Chitin: CEBiP:-phospho-CERK1:RacGEF1
Inputs: GTP [cytosol] + 2 Rac1GTPase:GDP [plasma membrane]
Outputs: GDP [cytosol] + Rac1GTPase:GTP [plasma membrane]
Catalysed by: Chitin:CEBiP:PhosCERK1:RacGEF1 [plasma membrane], guanyl-nucleotide exchange factor activity
Followed by: step 10

Step 6: Fungal recognition by LYP4 step 3: activation of Rac1
Inputs: GTP [cytosol] + Rac1GTPase:GDP [plasma membrane]
Outputs: GDP [cytosol] + Rac1GTPase:GTP [plasma membrane]
Catalysed by: chitin:LYP4:phospho-CERK1:RacGEF1 [plasma membrane], guanyl-nucleotide exchange factor activity
Where:
  chitin:LYP4:phospho-CERK1:RacGEF1 = complex of chitin:LYP4, Homologues of phosphorylated-CERK1, Ghost homologue of RacGEF1
  chitin:LYP4 = complex of LYP4 (LOC123395903), chitin (from fungal pathogen)
Followed by: step 10

Step 7: Bacterial pathogen recognition by LYP4 step 3: activation of Rac1
Inputs: GTP [cytosol] + Rac1GTPase:GDP [plasma membrane]
Outputs: GDP [cytosol] + Rac1GTPase:GTP [plasma membrane]
Catalysed by: peptidoglycan:LYP4:Phospho-CERK1:RacGEF1: [plasma membrane], guanyl-nucleotide exchange factor activity
Where:
  peptidoglycan:LYP4:Phospho-CERK1:RacGEF1: = complex of peptidoglycan:LYP4, Homologues of phosphorylated-CERK1, Ghost homologue of RacGEF1
  peptidoglycan:LYP4 = complex of LYP4 (LOC123395903), Peptidoglycan (from bacterial pathogen)
  Peptidoglycan (from bacterial pathogen) = complex of peptidoglycan
  peptidoglycan (as a complex) = complex of peptidoglycan
Followed by: step 10

Step 8: dephosphorylation of Rac1:GTP
Inputs: GDP [cytosol] + Rac1GTPase:GTP [plasma membrane]
Outputs: GTP [cytosol] + Rac1GTPase:GDP [plasma membrane]
Activators (+): LOC123424924 [nucleoplasm]

Step 9: Bacterial recognition by LYP6 step3:activation of Rac1 by LYP6:phospho-CERK1:RacGEF1
Inputs: GTP [cytosol] + Rac1GTPase:GDP [plasma membrane]
Outputs: GDP [cytosol] + Rac1GTPase:GTP [plasma membrane]
Catalysed by: peptidoglycan:LYP6:phospho-CERK1:RacGEF1: [plasma membrane], GTP-dependent protein kinase activity (EC 2.7.11)
Where:
  peptidoglycan:LYP6:phospho-CERK1:RacGEF1: = complex of peptidoglycan:LYP6, Homologues of phosphorylated-CERK1, Ghost homologue of RacGEF1
  peptidoglycan:LYP6 = complex of LYP6 (LOC123410788), Peptidoglycan (from bacterial pathogen)
Followed by: step 10

Step 10: RBOHB generate superoxide in plasma membrane in response to biotic stress
Inputs: O2 + NADPH
Outputs: NADP+ + H+ + O2.-
Takes place in: cytosol
Catalysed by: Homologues of phosphorylated-RBOHB [plasma membrane], oxidoreductase activity, acting on NAD(P)H (EC 1.6)
Where:
  O2.- = superoxide
  Homologues of phosphorylated-RBOHB = any of phospho-phosphorylated-RBOHB (LOC123443473), phospho-phosphorylated-RBOHB (LOC123449930)
  phospho-phosphorylated-RBOHB (LOC123443473): with phosphorylated residue
  phospho-phosphorylated-RBOHB (LOC123449930): with phosphorylated residue

Step 11: phosphorylation of SPL11
Inputs: SPL11 (LOC123452630)
Outputs: phospho-phosphorylated-SPL11 (LOC123452630)
Takes place in: nucleoplasm
Catalysed by: LOC123424924, protein kinase activity
Where:
  phospho-phosphorylated-SPL11 (LOC123452630): with phosphorylated residue

Step 12: ubiquitination of SPIN6
Inputs: LOC123424924
Outputs: LOC123424924 {ubiquitinylated lysine}
Takes place in: nucleoplasm
Catalysed by: phospho-phosphorylated-SPL11 (LOC123452630), ubiquitin-ubiquitin ligase activity

Step 13: Superoxide dismutase cytosol
Inputs: H+ + O2.-
Outputs: O2 + H2O2
Takes place in: cytosol
Catalysed by: Homologues of copper/zinc superoxide dismutase, superoxide dismutase copper chaperone activity
Where:
  Homologues of copper/zinc superoxide dismutase = any of LOC123395626, LOC123424819, HORVU.MOREX.r3.5HG0484640
Follows, from another pathway: RBOHs generate superoxide from oxygen in plasma membrane (in Generation of superoxide radicals)
Leads on, in another pathway, to: Catalase cytosol (in Removal of superoxide radicals)

Step 14: phosphorylation of RBOHB by SDS2 complex
Inputs: Homologues of RBOHB
Outputs: Homologues of phosphorylated-RBOHB
Takes place in: plasma membrane
Catalysed by: phospho-phosphorylated-RLCK176 (LOC123442184) [cytosol], protein kinase activity
Where:
  Homologues of RBOHB = any of RBOHB (LOC123443473), RBOHB (LOC123449930)
  phospho-phosphorylated-RLCK176 (LOC123442184): with phosphorylated residue

Step 15: fungal pathogen recognition step1 by LYP4
Inputs: LYP4 (LOC123395903) [plasma membrane] + chitin [extracellular region]
Outputs: chitin:LYP4 [plasma membrane]

Participating genes (14): HORVU.MOREX.r3.4HG0409440, HORVU.MOREX.r3.5HG0484640, HORVU.MOREX.r3.6HG0633720, HORVU.MOREX.r3.7HG0685360, LOC123395626, LOC123395903, LOC123410788, LOC123424819, LOC123424924, LOC123442184, LOC123443253, LOC123443473, LOC123449930, LOC123452630